Pathway: Selenocompound metabolism - Papilio xuthus (Asian swallowtail)
KEGG pathway pxu00450
Organism: Papilio xuthus (Asian swallowtail) (Eukaryotes > Animals > Insects > Lepidoptera)
Genes are placed on KEGG's reference pathway by orthology. The organism may not use every step.
Class: Metabolism > Metabolism of other amino acids

## Reactions
- Hydrogen selenide => Selenophosphoric acid. ATP + Hydrogen selenide + H2O <=> AMP + Selenophosphoric acid + Orthophosphate (R03595, EC 2.7.9.3). Catalysed by selenide, water dikinase: Sps1 (106114372).
- Selenate => Adenylyl selenate. ATP + Selenate <=> Diphosphate + Adenylyl selenate (R04929, EC 2.7.7.4). Catalysed by 3'-phosphoadenosine 5'-phosphosulfate synthase: Papss (106125097).
- Se-Methyl-L-selenocysteine => Methaneselenol. Se-Methyl-L-selenocysteine + H2O <=> Pyruvate + Ammonia + Methaneselenol (R09366, EC 4.4.1.1, 4.4.1.13). Catalysed by kynurenine---oxoglutarate transaminase / cysteine-S-conjugate beta-lyase / glutamine---phenylpyruvate transaminase: Kyat (106117460); cystathionine gamma-lyase: Cth (106124593).
- Se-Methyl-L-selenocysteine => Methylselenopyruvate. Se-Methyl-L-selenocysteine + 4-Methylthio-2-oxobutanoic acid <=> Methylselenopyruvate + L-Methionine (R09373, EC 2.6.1.-). Catalysed by kynurenine---oxoglutarate transaminase / cysteine-S-conjugate beta-lyase / glutamine---phenylpyruvate transaminase: Kyat.
- L-Selenocystathionine => Selenohomocysteine. L-Selenocystathionine + H2O <=> Selenohomocysteine + Ammonia + Pyruvate (R04941, EC 4.4.1.13). Catalysed by kynurenine---oxoglutarate transaminase / cysteine-S-conjugate beta-lyase / glutamine---phenylpyruvate transaminase: Kyat.
- L-Selenomethionine => Methaneselenol. L-Selenomethionine + H2O <=> Methaneselenol + Ammonia + 2-Oxobutanoate (R04770, EC 4.4.1.1). Catalysed by cystathionine gamma-lyase: Cth.
- L-Selenomethionine => Selenomethionyl-tRNA(Met). ATP + L-Selenomethionine + tRNA(Met) <=> AMP + Diphosphate + Selenomethionyl-tRNA(Met) (R04773, EC 6.1.1.10). Catalysed by methionyl-tRNA synthetase: MetRS-m (106116340), MetRS (106124728).
- Selenite => Hydrogen selenide. Hydrogen selenide + 3 NADP+ + 3 H2O <=> Selenite + 3 NADPH + 5 H+ (R03596, EC 1.8.1.9). Catalysed by thioredoxin reductase (NADPH): Trxr1 (106128363).
- Methylselenic acid => Methaneselenol. 2 NADPH + 2 H+ + Methylselenic acid <=> 2 NADP+ + 2 H2O + Methaneselenol (R09372, EC 1.8.1.9). Catalysed by thioredoxin reductase (NADPH): Trxr1.
